Organism: Quercus lobata
Source: MapMan bin assignment (PLAZA 5.0)

Class-B endo-1,4-beta-glucanase (3):
- LOC115960811 (endoglucanase 3-like)
- GH9B13 (glycosyl hydrolase 9B13)
- LOC115982479 (endoglucanase 8-like)

Class-C endo-1,4-beta-glucanase (2):
- GH9C1 (glycosyl hydrolase 9C1)
- GH9C2 (glycosyl hydrolase 9C2)

MapMan bin: Cell wall organisation > cellulose > cellulose modification
Identifier: 21.1.3
Parent bin: Cell wall organisation > cellulose
Child terms with annotated genes: Cell wall organisation > cellulose > cellulose modification > class-B endo-1,4-beta-glucanase (3); Cell wall organisation > cellulose > cellulose modification > class-C endo-1,4-beta-glucanase (2)
